MapMan bin: Redox homeostasis > glutathione-based redox regulation > glutathione S-transferase activities > class theta glutathione S-transferase
Species: Arabidopsis thaliana
Database: MapMan bin assignment (MapMan store resource 532)
Identifier: 10.3.3.2
Parent bin: Redox homeostasis > glutathione-based redox regulation > glutathione S-transferase activities

Genes assigned to this bin (3):
- GSTT1 (glutathione S-transferase THETA 1)
- GSTT2 (glutathione S-transferase THETA 2)
- GSTT3 (glutathione S-transferase THETA 3)
